# External stimuli response > light > UV-A/blue light > phototropin-mediated photoperception > regulatory protein kinase (BLUS)

Organism: Chenopodium quinoa
Source: MapMan bin assignment (MapMan store resource 546)

Genes assigned to this bin (2):
- aur62015475-ra
- aur62002258-ra

Identifier: 26.1.2.2.2
Parent bin: External stimuli response > light > UV-A/blue light > phototropin-mediated photoperception
